xanthinuria  type I pathway
Rattus rattus, Rat Genome Database Pathway Ontology annotations

Xanthinuria is a rare genetic disorder due to alterations in the purine metabolic pathway causing accumulation of xanthine and resulting in a range of symptoms. Of the two types of clinically related disorders, type I is caused by genetic defects in the xanthine dehydrogenase enzyme.

Identifier: PW:0001591
Synonyms: xanthinuria disease pathway, type I
Parent terms: is a xanthinuria pathway
Evidence codes: ISO sequence orthology

Genes annotated directly: ISO from SMPDB (35):
Ada, Adcy10, Adsl, Adss2, Ak1, Ampd1, Aprt, Atad1, Atic, Dguok, Entpd5, Entpd8, Gart, Gda, Gmpr, Gmps, Gucy1a2, Gucy1b1, Hprt1, Impdh1, Itpa, Nme6, Nt5c2, Nudt2, Nudt5,
Paics, Pde10a, Pde4d, Pfas, Pnp, Ppat, Prps1l1, Rrm1, Rrm2, Xdh
